Lipoprotein biosynthesis (diacylglyceryl transfer) in Actinobacillus delphinicola

Class: Protein modification. Proteins placed by automatic annotation (unreviewed entries).

Member: phosphatidylglycerol--prolipoprotein diacylglyceryl transferase (EC 2.5.1.145). Genes: lgt (NCTC12871_00391, A0A448TSF5)
  L-cysteinyl-[prolipoprotein] + a 1,2-diacyl-sn-glycero-3-phospho-(1'-sn-glycerol) = an S-1,2-diacyl-sn-glyceryl-L-cysteinyl-[prolipoprotein] + sn-glycerol 1-phosphate + H(+) [RHEA:56712]
